Organism: Triticum turgidum
Source: MapMan bin assignment (PLAZA 5.0)

Genes assigned to this bin (3):
- TRITD3Av1G032230
- TRITD3Bv1G039450
- TRITD4Av1G257910

MapMan bin: Phytohormone action > salicylic acid > perception and signal transduction > receptor protein (NPR1)
Identifier: 11.8.2.2
Parent bin: Phytohormone action > salicylic acid > perception and signal transduction
